A KEGG organism pathway
Organism: Chlorella variabilis (Eukaryotes > Plants > Green algae > Trebouxiophyceae)
Projected from a reference pathway through KEGG orthologs, so not all of it need apply to this organism.

## Reactions
18-Hydroxyoleate => 9,10-Epoxy-18-hydroxystearate. 18-Hydroxyoleate + Lipid hydroperoxide <=> 9,10-Epoxy-18-hydroxystearate + Alcohol (R09463, EC 1.11.2.3). Catalysed by peroxygenase: CHLNCDRAFT_12749.
(9Z)-Octadecenoic acid => 9,10-Epoxystearate. (9Z)-Octadecenoic acid + Lipid hydroperoxide <=> 9,10-Epoxystearate + Alcohol (R09462, EC 1.11.2.3). Catalysed by peroxygenase: CHLNCDRAFT_12749.
Long-chain acyl-CoA <=> Wax ester (R09474, EC 2.3.1.20). Catalysed by diacylglycerol/phytol O-acyltransferase: CHLNCDRAFT_142297.

The pathway described above: Cutin, suberine and wax biosynthesis - Chlorella variabilis
KEGG pathway cvr00073
Class: Metabolism > Lipid metabolism
